Fatty acid beta-oxidation in Colocasia esculenta

Class: Lipid metabolism. Proteins placed by automatic annotation (unreviewed entries).

Member: enoyl-CoA hydratase (EC 4.2.1.17); 3-hydroxybutyryl-CoA epimerase (EC 5.1.2.3); Delta(3)-Delta(2)-enoyl-CoA isomerase (EC 5.3.3.8). Genes: Taro_013668 (A0A843UGN8)
  a (3S)-3-hydroxyacyl-CoA = a (2E)-enoyl-CoA + H2O [RHEA:16105]
  a 4-saturated-(3S)-3-hydroxyacyl-CoA = a (3E)-enoyl-CoA + H2O [RHEA:20724]
  (3S)-3-hydroxybutanoyl-CoA = (3R)-3-hydroxybutanoyl-CoA [RHEA:21760]
  a (3E)-enoyl-CoA = a 4-saturated (2E)-enoyl-CoA [RHEA:45228]
  a (3Z)-enoyl-CoA = a 4-saturated (2E)-enoyl-CoA [RHEA:45900]
Other members. Genes: Taro_040553 (A0A843WQR9)
